Organism: Sus scrofa

Inferred computationally, by protein orthology, from the curated human pathway; names of forms and residue numbers follow that pathway's proteins.

Steps (the source gives no order):

1. CES1 trimer.CES2 hydrolyse COCN to BEG
Equation: H2O + COCN → MeOH + H+ + BEG
Compartment: endoplasmic reticulum lumen
Catalysed by: CES1 trimer, carboxylic ester hydrolase activity (EC 3.1.1.1)
Where:
  COCN = cocaine
  MeOH = methanol
  BEG = ecgonine benzoate
  CES1 trimer = complex of 3 Homologues of CES1
  Homologues of CES1 = any of CES1, LOC100736962
References, PMID: 7980644, 12725862, 9169443

2. CYP3A4, CYP2B6 bind ritonavir
Equation: CYP3A4, CYP2B6 [endoplasmic reticulum membrane] + A-84538 [cytosol] → CYP3A4,CYP2B6:ritinovir [endoplasmic reticulum membrane]
Where:
  CYP3A4, CYP2B6 = any of CYP2B6 (CYP2B6B), Homologues of CYP3A4
  Homologues of CYP3A4 = any of CYP3A4 (CYP3A29), CYP3A4 (CYP3A227), CYP3A4 (CYP3A22)
  A-84538 = ritonavir [Guide to Pharmacology:8804]
  CYP3A4,CYP2B6:ritinovir = complex of CYP3A4, CYP2B6, A-84538
References, PMID: 32171872, 15523003, 32187464, 32210741, 18285471, 25923589, 32205870, 32152082

3. BPHL hydrolyses VACV to ACV
Equation: H2O + VACV → ACV + L-Val
Compartment: cytosol
Catalysed by: BPHL [mitochondrial outer membrane], alpha-amino-acid esterase activity (EC 3.1.1.43)
Where:
  VACV = valacyclovir
  ACV = acyclovir
  L-Val = L-valine zwitterion
References, PMID: 18256025, 12732646

4. AOC3 deaminates BZAM
Equation: H2O + O2 + BZAM → H2O2 + BZAL + NH3 + H+
Compartment: extracellular region
Catalysed by: AOC3 dimer:2xCu2+:4xCa2+ [plasma membrane], primary methylamine oxidase activity (EC 1.4.3.21)
Where:
  BZAM = benzylaminium
  BZAL = benzaldehyde
  AOC3 dimer:2xCu2+:4xCa2+ = complex of 2 Cu2+, 4 Ca2+, AOC3 dimer
  AOC3 dimer = complex of 2 LOC100520329
References, PMID: 17400359, 19588076, 9653080

5. CBR3 reduces DOX to DOXOL
Equation: NADPH + doxorubicin → DOXOL + NADP+
Compartment: cytosol
Catalysed by: CBR3, carbonyl reductase (NADPH) activity (EC 1.1.1.184)
Where:
  doxorubicin = doxorubicin [Guide to Pharmacology:7069]
  DOXOL = doxorubicinol
References, PMID: 20007405, 2897122, 25446851

6. CMBL hydrolyses OM to OLMS
Equation: H2O + OM → OLMS + diketone
Compartment: cytosol
Catalysed by: CMBL, hydrolase activity (EC 3)
Where:
  OM = Olmesartan medoxomil
  OLMS = olmesartan [Guide to Pharmacology:591]
References, PMID: 20177059

7. NQO2:FAD dimer reduces quinones to hydroquinones
Equation: RFDHN + quinone → RFNA + quinol
Compartment: cytosol
Catalysed by: NQO2:FAD dimer, dihydronicotinamide riboside quinone reductase activity (EC 1.10.5.1)
Negative regulators: resveratrol | MLT
Where:
  RFDHN = 1-(beta-D-ribofuranosyl)-1,4-dihydronicotinamide
  RFNA = N-ribosylnicotinamide
  quinol = hydroquinone
  NQO2:FAD dimer = complex of 2 NQO2:FAD
  NQO2:FAD = complex of NQO2, FAD(3-)
  MLT = melatonin
References, PMID: 16765324, 1351198, 18254726, 15350128, 23953689, 10945627, 15492766, 9367528, 8985016

8. EPHX1 hydrates BaP4,5O to BaP4,5-DHD
Equation: H2O + BaP4,5O → BaP4,5-DHD
Compartment: cytosol
Catalysed by: Homologues of EPHX1 [endoplasmic reticulum membrane], cis-stilbene-oxide hydrolase activity (EC 3.3.2.9)
Where:
  BaP4,5O = Benzo[a]pyrene-4,5-oxide
  BaP4,5-DHD = Benzo[a]pyrene-cis-4,5-dihydrodiol
  Homologues of EPHX1 = any of EPHX1
References, PMID: 15535985, 11154734

9. CES3 hydrolyses CHEST to CHOL and LCFA(-)
Equation: H2O [cytosol] + CHEST [lipid droplet] → CHOL [transport vesicle membrane] + LCFA(-) [cytosol]
Catalysed by: CES3 [cytosol], carboxylic ester hydrolase activity (EC 3.1.1.1)
Where:
  CHEST = cholesteryl ester
  CHOL = cholesterol
  LCFA(-) = long-chain fatty acid anion
References, PMID: 22700792, 20422440
Leads on, in another pathway, to: ABCA1-mediated transport of intracellular cholesterol to the cell surface

10. AADAC deacetylates PHEN
Equation: PHEN + H2O → p-phenetidine + acetyl group
Compartment: cytosol
Catalysed by: AADAC [endoplasmic reticulum membrane], deacetylase activity
Where:
  PHEN = phenacetin
  p-phenetidine = 4-ethoxyaniline
References, PMID: 20542992, 22813719

11. CYP3A4 binds CYP3A4 inhibitors
Equation: Homologues of CYP3A4 [endoplasmic reticulum membrane] + CYP3A4 inhibitors [cytosol] → CYP3A4:CYP3A4 inhibitors [endoplasmic reticulum membrane]
Where:
  CYP3A4 inhibitors = any of R-41400, Tao®, BMY-13754, A-84538, verapamil, cobicistat
  R-41400 = ketoconazole [Guide to Pharmacology:2568]
  Tao® = troleandomycin [Guide to Pharmacology:10209]
  BMY-13754 = nefazodone [Guide to Pharmacology:7247]
  verapamil = verapamil [Guide to Pharmacology:2406]
  cobicistat = cobicistat [Guide to Pharmacology:7535]
  CYP3A4:CYP3A4 inhibitors = complex of Homologues of CYP3A4, CYP3A4 inhibitors
References, PMID: 10445380, 11422004, 25923589, 24900196, 23616950

12. AOC2 deaminates TYR
Equation: H2O + O2 + tyramine → 4HPAA + H2O2 + NH3 + H+
Compartment: extracellular region
Catalysed by: AOC2 [plasma membrane], primary methylamine oxidase activity (EC 1.4.3.21)
Where:
  4HPAA = (4-hydroxyphenyl)acetaldehyde
References, PMID: 17400359, 19588076

13. ALD3A1 oxidises 4HPCP to CXPA
Equation: H2O + 4HPCP + NADP+ → CXPA + H+ + NADPH
Compartment: cytosol
Catalysed by: ALDH3A1, aldehyde dehydrogenase [NAD(P)+] activity (EC 1.2.1.5)
Activated by: AHR:TCDD:ARNT [nucleoplasm]
Negative regulators: AHRR:ARNT [nucleoplasm]
Where:
  4HPCP = 4-hydroperoxycyclophosphamide
  CXPA = Carboxyphosphamide
  AHRR:ARNT = complex of ARNT, ARNT2, AHRR
  ARNT, ARNT2 = any of ARNT, ARNT2
  AHR:TCDD:ARNT = complex of AHR:TCDD, ARNT, ARNT2
  AHR:TCDD = complex of TCDD, AHR
  TCDD = 2,3,7,8-tetrachlorodibenzodioxine
References, PMID: 24677340, 16614850

14. MARC1,MARC2 reduce N-hydroxylated compounds
Equation: H+ + NOHA + NADH → NAD + H2O + L-Arg
Compartment: cytosol
Catalysed by: MARC1:Mo-MPT:MARC2:Mo-MPT:CYB5B:CYB5R3 [mitochondrial outer membrane], oxidoreductase activity (EC 1)
Where:
  NOHA = N(omega)-hydroxyarginine
  L-Arg = L-argininium(1+)
  MARC1:Mo-MPT:MARC2:Mo-MPT:CYB5B:CYB5R3 = complex of CYB5B, MARC1:Mo-MPT, MARC2:Mo-MPT, MyrG-CYB5R3(2-301)
  MARC1:Mo-MPT = complex of Mo-MPT, MTARC1
  Mo-MPT = Mo-molybdopterin cofactor
  MARC2:Mo-MPT = complex of MTARC2, Mo-MPT
  MyrG-CYB5R3(2-301): with N-myristoylglycine at 2
References, PMID: 25144769, 19053771, 25425164, 24423752

Genes (sub-pathways included) (99): A0A5G2QCB1, A0A8W4FH73, A0A8W4FHR4, AADAC, ACSS1, ACSS2, ADH1C, ADH4, ADH5, ADH7, AHR, AHRR, ALDH1A1, ALDH1B1, ALDH2, ALDH3A1, AOC2, ARNT, ARNT2, BPHL, CBR3, CES1, CES3, CMBL, CYB5B, CYB5R3, CYP11A1, CYP11B2, CYP19A1, CYP1A1, CYP1A2, CYP1B1, CYP21A1, CYP24A1, CYP26A1, CYP26B1, CYP26C1, CYP27A1, CYP27B1, CYP2A19, CYP2B6B, CYP2C293, CYP2C297, CYP2C301, CYP2C42, CYP2C49, CYP2D6, CYP2E1, CYP2F1, CYP2J34, CYP2R1, CYP2S1, CYP2U1, CYP2W1, CYP39A1, CYP3A22, CYP3A227, CYP3A29, CYP46A1, CYP4A21, CYP4A23, CYP4A24, CYP4A90, CYP4B1, CYP4F22, CYP4F52, CYP4V2, CYP51A1, CYP7A1, CYP7B1, CYP8B1, EPHX1, FDX1, FDXR, FMO1, FMO2, FMO3, HSP90AB1, LOC100520329, LOC100736962, LOC110255311, LOC110259328, LOC110259329, MAOA, MAOB, MTARC1, MTARC2, NCOA1, NCOA2, NQO2, NR1H4, PAOX, POMC, PTGES3, PTGIS, PTGS1, RXRA, SMOX, TBXAS1

Pathway: Phase I - Functionalization of compounds
Reactome R-SSC-211945; GO: xenobiotic metabolic process (GO:0006805)

Parent pathway: Biological oxidations
Contains the pathways:
- FMO oxidises nucleophiles
- Amine Oxidase reactions
- Ethanol oxidation
- Aryl hydrocarbon receptor signalling
- Cytochrome P450 - arranged by substrate type
- COX reactions

References, PMID: 12369887, 16584116, 17125408